# Escherichia coli RM9131

Carbohydrate-active enzymes of this genome, by CAZy family (locus or protein name [GenBank protein]).
Taxonomy ID: 562
Lineage: cellular organisms; Bacteria; Pseudomonadati; Pseudomonadota; Gammaproteobacteria; Enterobacterales; Enterobacteriaceae; Escherichia
Glycoside Hydrolases (GH) in 53 proteins; GlycosylTransferases (GT) in 42 proteins; Carbohydrate Esterases (CE) in 5 proteins; Carbohydrate-Binding Modules (CBM) in 10 proteins

GH1 (4): ECRM9131_17550 [AWZ55112.1]; ECRM9131_18630 [AWZ53351.1]; ECRM9131_23705 [AWZ54263.1]; ECRM9131_09590 [AWZ51758.1]
GH2 (3): ECRM9131_10940 [AWZ51996.1]; ECRM9131_20145 [AWZ53620.1]; ECRM9131_01995 (LacZ) [AWZ50445.1]
GH3 (2): ECRM9131_06970 [AWZ51320.1]; ECRM9131_14320 [AWZ52584.1]
GH4 (2): ECRM9131_26205 [AWZ54687.1]; ECRM9131_11780 [AWZ52147.1]
GH8 (1): ECRM9131_22585 [AWZ54060.1]
GH13 (3): ECRM9131_26975 (TreC) [AWZ54819.1]; ECRM9131_12850 [AWZ52344.1]; ECRM9131_22855 [AWZ54108.1]
GH23 (4): ECRM9131_27695 [AWZ55184.1]; ECRM9131_16650 [AWZ53004.1]; ECRM9131_19130 [AWZ53440.1]; ECRM9131_07700 [AWZ51445.1]
GH23+CBM50+CBM50 (1): ECRM9131_01110 [AWZ50287.1]
GH24 (10): ECRM9131_05710 [AWZ51107.1]; ECRM9131_08180 [AWZ51524.1]; ECRM9131_07240 [AWZ51368.1]; ECRM9131_09020 [AWZ51672.1]; ECRM9131_04290 (fragment) [AWZ50853.1]; ECRM9131_04395 (fragment) [AWZ50872.1]; ECRM9131_25645 [AWZ54591.1]; ECRM9131_10620 [AWZ51940.1]; ECRM9131_13260 [AWZ52417.1]; ECRM9131_14955 [AWZ52697.1]
GH25 (1): ECRM9131_14165 [AWZ52556.1]
GH31 (2): ECRM9131_23330 [AWZ54197.1]; ECRM9131_24570 [AWZ54408.1]
GH32 (1): ECRM9131_15645 [AWZ52823.1]
GH37 (2): ECRM9131_22515 (TreF) [AWZ54048.1]; ECRM9131_07720 (TreA) [AWZ51449.1]
GH38 (2): ECRM9131_12480 [AWZ52278.1]; ECRM9131_04060 [AWZ50817.1]
GH63 (1): ECRM9131_20165 [AWZ53624.1]
GH73 (1): ECRM9131_06840 (FlgJ) [AWZ51294.1]
GH77 (1): ECRM9131_21950 [AWZ53942.1]
GH102 (1): ECRM9131_18080 [AWZ53258.1]
GH103 (1): ECRM9131_17475 [AWZ53143.1]
GH186 (2): ECRM9131_06675 (MdoG) [AWZ55010.1]; ECRM9131_10225 (MdoD) [AWZ51864.1]
GHnc (4): ECRM9131_19390 (EtgA) [AWZ53481.1]; ECRM9131_18330 [AWZ53299.1]; ECRM9131_22850 [AWZ54107.1]; ECRM9131_06920 [AWZ51310.1]
GT1 (1): ECRM9131_06410 [AWZ51223.1]
GT2 (8): ECRM9131_13850 [AWZ52502.1]; ECRM9131_13935 [AWZ52516.1]; ECRM9131_02080 [AWZ50460.1]; ECRM9131_22595 (BcsA) [AWZ54061.1]; ECRM9131_06680 [AWZ51263.1]; ECRM9131_13955 [AWZ52519.1]; ECRM9131_15150 [AWZ52730.1]; ECRM9131_23130 [AWZ54158.1]
GT2+GT25 (1): ECRM9131_01405 [AWZ50337.1]
GT4 (5): ECRM9131_23195 [AWZ54171.1]; ECRM9131_13895 [AWZ52511.1]; ECRM9131_13845 [AWZ52501.1]; ECRM9131_28830 [AWZ55366.1]; ECRM9131_23170 [AWZ54166.1]
GT5 (1): ECRM9131_22025 [AWZ53956.1]
GT8 (2): ECRM9131_23175 [AWZ54167.1]; ECRM9131_23185 [AWZ54169.1]
GT9 (3): ECRM9131_23160 [AWZ54164.1]; ECRM9131_23200 [AWZ54172.1]; ECRM9131_23155 [AWZ54163.1]
GT19 (1): ECRM9131_00960 [AWZ50265.1]
GT20 (1): ECRM9131_12690 [AWZ52317.1]
GT26 (1): ECRM9131_24115 [AWZ54332.1]
GT28 (1): ECRM9131_00475 (MurG) [AWZ50172.1]
GT30 (1): ECRM9131_23205 [AWZ54173.1]
GT35 (2): ECRM9131_22020 [AWZ53955.1]; ECRM9131_21955 [AWZ53943.1]
GT44 (1): ECRM9131_26290 (Efa1) [AWZ54701.1]
GT51 (4): ECRM9131_20860 [AWZ53747.1]; ECRM9131_00785 (MrcB) [AWZ50232.1]; ECRM9131_16450 [AWZ52967.1]; ECRM9131_21835 [AWZ53922.1]
GT56 (1): ECRM9131_24105 [AWZ54330.1]
GT83 (1): ECRM9131_15165 [AWZ52732.1]
GT119 (2): ECRM9131_03570 [AWZ50730.1]; ECRM9131_00470 [AWZ50171.1]
GT120 (1): ECRM9131_24110 [AWZ54331.1]
GT121 (1): ECRM9131_23165 [AWZ54165.1]
GTnc (2): ECRM9131_26305 [AWZ54703.1]; ECRM9131_19205 [AWZ53449.1]
CE8 (1): ECRM9131_04280 [AWZ50851.1]
CE9 (2): ECRM9131_20480 (NagA) [AWZ53678.1]; ECRM9131_03780 [AWZ50764.1]
CE11 (1): ECRM9131_00505 (LpxC) [AWZ50178.1]
CEnc (1): ECRM9131_27195 [AWZ55180.1]
CBM34+GH13 (2): ECRM9131_12430 [AWZ52269.1]; ECRM9131_02300 [AWZ50497.1]
CBM48+GH13 (2): ECRM9131_22035 [AWZ53958.1]; ECRM9131_22040 [AWZ53959.1]
CBM50 (4): ECRM9131_18440 [AWZ53314.1]; ECRM9131_12490 [AWZ52280.1]; ECRM9131_17715 [AWZ53187.1]; ECRM9131_17300 [AWZ53113.1]
CBM69 (1): ECRM9131_12460 [AWZ52274.1]